One subsystem of EMBL GEMs Williamwhitmania taraxaci A7P 90m, a genome-scale metabolic model of Williamwhitmania taraxaci A7P 90m: 3 reactions and 4 genes.
The model file names no subsystems; reactions are grouped by the subsystem or pathway that their identifiers have in BiGG, VMH, KEGG or MetaCyc, so a group may be only a fragment of its pathway.

reaction | equation | compartment | EC | gene rule | PMID
Hydroxyacylglutathione hydrolase | H2O + (R)-S-Lactoylglutathione → Reduced glutathione + H+ + D-Lactate | cytosol | 3.1.2.6 | WP_092437377.1 | -
Methylglyoxal synthase | Dihydroxyacetone phosphate → Methylglyoxal + Phosphate | cytosol | 4.2.3.3 | WP_092435351.1 or WP_092436409.1 or WP_092438165.1 (can also be spontaneous) | -
Aldose reductase (methylglyoxal) | H+ + Methylglyoxal + NADPH → Acetol + NADP+ | cytosol | 1.1.1.- | - | -

Genes: WP_092437377.1, WP_092435351.1, WP_092436409.1, WP_092438165.1

Subsystem: Methylglyoxal Metabolism